Organism: Flavobacterium indicum GPTSA100-9 = DSM 17447. Proteins placed by automatic annotation (unreviewed entries).

Sub-pathway: (S)-tetrahydrodipicolinate from L-aspartate
Step 1 of 4: aspartate kinase (EC 2.7.2.4). Genes: lysC (KQS_12145, H8XRA3)
  L-aspartate + ATP = 4-phospho-L-aspartate + ADP [RHEA:23776]
Step 1 of 4: aspartate kinase (EC 2.7.2.4); homoserine dehydrogenase (EC 1.1.1.3). Genes: thrA (KQS_02430, H8XQI4)
  L-aspartate + ATP = 4-phospho-L-aspartate + ADP [RHEA:23776]
  L-homoserine + NADP(+) = L-aspartate 4-semialdehyde + NADPH + H(+) [RHEA:15761]
  L-homoserine + NAD(+) = L-aspartate 4-semialdehyde + NADH + H(+) [RHEA:15757]
Step 2 of 4: aspartate-semialdehyde dehydrogenase (EC 1.2.1.11). Genes: asd (KQS_12435, H8XRF8)
  L-aspartate 4-semialdehyde + phosphate + NADP(+) = 4-phospho-L-aspartate + NADPH + H(+) [RHEA:24284]
Step 3 of 4: 4-hydroxy-tetrahydrodipicolinate synthase (EC 4.3.3.7). Genes: dapA (KQS_09405, H8XUN7)
  L-aspartate 4-semialdehyde + pyruvate = (2S,4S)-4-hydroxy-2,3,4,5-tetrahydrodipicolinate + H2O + H(+) [RHEA:34171]
Step 4 of 4: 4-hydroxy-tetrahydrodipicolinate reductase (EC 1.17.1.8). Genes: dapB (KQS_10570, H8XVS6)
  (S)-2,3,4,5-tetrahydrodipicolinate + NAD(+) + H2O = (2S,4S)-4-hydroxy-2,3,4,5-tetrahydrodipicolinate + NADH + H(+) [RHEA:35323]
  (S)-2,3,4,5-tetrahydrodipicolinate + NADP(+) + H2O = (2S,4S)-4-hydroxy-2,3,4,5-tetrahydrodipicolinate + NADPH + H(+) [RHEA:35331]

Sub-pathway: DL-2,6-diaminopimelate from LL-2,6-diaminopimelate
Step 1 of 1: diaminopimelate epimerase (EC 5.1.1.7). Genes: dapF (KQS_10210, H8XVK7)
  (2S,6S)-2,6-diaminopimelate = meso-2,6-diaminopimelate [RHEA:15393]

Sub-pathway: L-lysine from DL-2,6-diaminopimelate
Step 1 of 1: diaminopimelate decarboxylase (EC 4.1.1.20). Genes: lysA (KQS_05625, H8XVC0)
  meso-2,6-diaminopimelate + H(+) = L-lysine + CO2 [RHEA:15101]

Pathway: L-lysine biosynthesis via DAP pathway (amino-acid biosynthesis) in Flavobacterium indicum GPTSA100-9 = DSM 17447.
